Organism: Musa balbisiana
Source: MbalbisianaCyc enzyme list, placed on PMN pathways by enzyme name (computationally predicted pathway/genome database)

Reactions in order:
1. UDP-N-acetyl-α-D-glucosamine + a (3R)-3-hydroxytetradecanoyl-[acp] => UDP-3-O-[(3R)-3-hydroxymyristoyl]-N-acetyl-α-D-glucosamine + a soluble [acyl-carrier protein] (EC 2.3.1.129)
   enzyme: UDP-N-acetylglucosamine acyltransferase, encoded by ITC1587_BCHR8_G24459
2. UDP-3-O-[(3R)-3-hydroxymyristoyl]-N-acetyl-α-D-glucosamine + H2O => UDP-3-O-[(3R)-3-hydroxymyristoyl]-α-D-glucosamine + acetate (EC 3.5.1.108)
   enzyme: UDP-3-O-acyl-N-acetylglucosamine deacetylase, encoded by ITC1587_BCHR6_G15309
3. a (3R)-3-hydroxytetradecanoyl-[acp] + UDP-3-O-[(3R)-3-hydroxymyristoyl]-α-D-glucosamine => UDP-2-N,3-O-bis[(3R)-3-hydroxytetradecanoyl]-α-D-glucosamine + a soluble [acyl-carrier protein] + H+ (EC 2.3.1.191)
   enzyme: UDP-3-O-(3-hydroxymyristoyl)glucosamine N-acyltransferase, encoded by ITC1587_BCHR10_G29825
4. H2O + UDP-2-N,3-O-bis[(3R)-3-hydroxytetradecanoyl]-α-D-glucosamine => 2 H+ + lipid X (E. coli) + UMP (EC 3.6.1.54)
   no enzyme is linked to this step in the database
5. lipid X (E. coli) + UDP-2-N,3-O-bis[(3R)-3-hydroxytetradecanoyl]-α-D-glucosamine => lipid A disaccharide (E. coli) + UDP + H+ (EC 2.4.1.182)
   no enzyme is linked to this step in the database
6. lipid A disaccharide (E. coli) + ATP => lipid IVA (E. coli) + ADP + H+ (EC 2.7.1.130)
   enzyme: tetraacyldisaccharide 4'-kinase, encoded by ITC1587_BCHR8_G22981

Genes (4): ITC1587_BCHR8_G24459, ITC1587_BCHR6_G15309, ITC1587_BCHR10_G29825, ITC1587_BCHR8_G22981

The pathway described above is: lipid IVA biosynthesis

Identifier: NAGLIPASYN-PWY
Synonyms: lipid-A-precursor biosynthesis (E. coli)
Pathway class: Lipid IVA Biosynthesis
Linked pathways: UDP-N-acetyl-α-D-glucosamine -> UDP-N-acetyl-D-glucosamine biosynthesis I; lipid IVA (E. coli) -> Kdo transfer to lipid IVA I; a (3R)-3-hydroxytetradecanoyl-[acp] -> palmitate biosynthesis II (bacteria and plants)
Evidence in the reference record: experimental

Summary (from the reference record of this pathway):
Lipid A is a major cell envelop component of Gram-negative bacteria. There is no evidence of existence of lipid A in plants. However many gene homologous of the pathway have been identified from the Arabidopsis genome. It suggests that plants may use a similar pathway in synthesizing structural-similar compounds.
